Organism: Bacillus nakamurai. Proteins placed by automatic annotation (unreviewed entries).

Member: methylisocitrate lyase (EC 4.1.3.30). Genes: AXI58_10840 (A0A150F8P5)
  (2S,3R)-3-hydroxybutane-1,2,3-tricarboxylate = pyruvate + succinate [RHEA:16809]

Pathway: propanoate degradation (organic acid metabolism) in Bacillus nakamurai.
